L-lysine biosynthesis via DAP pathway in Mycolicibacterium peregrinum

Class: Amino-acid biosynthesis. Proteins placed by automatic annotation (unreviewed entries).

Sub-pathway: (S)-tetrahydrodipicolinate from L-aspartate
Step 1 of 4: aspartate kinase (EC 2.7.2.4). Genes: EJD98_14115 (A0A1X2BI70)
  L-aspartate + ATP = 4-phospho-L-aspartate + ADP [RHEA:23776]
Step 2 of 4: aspartate-semialdehyde dehydrogenase (EC 1.2.1.11). Genes: asd (EJD98_14110, A0A4Z0HMA7)
  L-aspartate 4-semialdehyde + phosphate + NADP(+) = 4-phospho-L-aspartate + NADPH + H(+) [RHEA:24284]
Step 3 of 4: 4-hydroxy-tetrahydrodipicolinate synthase (EC 4.3.3.7). Genes: dapA (EJD98_12600, A0A246BYJ2)
  L-aspartate 4-semialdehyde + pyruvate = (2S,4S)-4-hydroxy-2,3,4,5-tetrahydrodipicolinate + H2O + H(+) [RHEA:34171]
Step 4 of 4: 4-hydroxy-tetrahydrodipicolinate reductase (EC 1.17.1.8). Genes: dapB (EJD98_12495, A0A1X2BCG0)
  (S)-2,3,4,5-tetrahydrodipicolinate + NAD(+) + H2O = (2S,4S)-4-hydroxy-2,3,4,5-tetrahydrodipicolinate + NADH + H(+) [RHEA:35323]
  (S)-2,3,4,5-tetrahydrodipicolinate + NADP(+) + H2O = (2S,4S)-4-hydroxy-2,3,4,5-tetrahydrodipicolinate + NADPH + H(+) [RHEA:35331]

Sub-pathway: LL-2,6-diaminopimelate from (S)-tetrahydrodipicolinate (succinylase route)
Step 1 of 3: 2,3,4,5-tetrahydropyridine-2,6-dicarboxylate N-succinyltransferase (EC 2.3.1.117). Genes: dapD (EJD98_24460, A0A4Z0HIH1)
  (S)-2,3,4,5-tetrahydrodipicolinate + succinyl-CoA + H2O = (S)-2-succinylamino-6-oxoheptanedioate + CoA [RHEA:17325]

Sub-pathway: DL-2,6-diaminopimelate from LL-2,6-diaminopimelate
Step 1 of 1: diaminopimelate epimerase (EC 5.1.1.7). Genes: dapF (EJD98_12755, A0A4Z0HLM4)
  (2S,6S)-2,6-diaminopimelate = meso-2,6-diaminopimelate [RHEA:15393]

Sub-pathway: L-lysine from DL-2,6-diaminopimelate
Step 1 of 1: diaminopimelate decarboxylase (EC 4.1.1.20). Genes: lysA (EJD98_27050, A0A4Z0HM26), lysA (EJD98_28100, A0A4Z0I249)
  meso-2,6-diaminopimelate + H(+) = L-lysine + CO2 [RHEA:15101]
